Ubiquinone and other terpenoid-quinone biosynthesis in Actinomyces urogenitalis DSM 15434
Subsystem of AGORA2 Actinomyces urogenitalis DSM 15434, a genome-scale metabolic model of Actinomyces urogenitalis DSM 15434, version 2.01. It holds 7 reactions and 7 genes.

1. isochorismate synthase (ICHORS), EC 5.4.99.6
   chorismate ⇌ Isochorismate  (cytosol)
   Genes: 525246.3.1171.peg

2. 2-succinyl-5-enolpyruvyl-6-hydroxy-3-cyclohexene-1-carboxylic-acid synthase (SEPHCHS), EC 2.2.1.9
   2-Oxoglutarate + H+ + Isochorismate → 2-Succinyl-5-enolpyruvyl-6-hydroxy-3-cyclohexene-1-carboxylate + CO2  (cytosol)
   Genes: 525246.3.2201.peg

3. o-succinylbenzoate-CoA ligase (SUCBZL), EC 6.2.1.26
   ATP + CoA + o-Succinylbenzoate → AMP + Diphosphate + O-Succinylbenzoyl-CoA  (cytosol)
   Genes: 525246.3.1574.peg

4. 1,4-dihydroxy-2-naphthoyl-CoA synthase (DHNAS)
   H+ + O-Succinylbenzoyl-CoA → 1,4-Dihydroxy-2-naphthoyl-CoA + H2O  (cytosol)
   Genes: 525246.3.peg.1577

5. naphthoate synthase (NPHS), EC 4.1.3.36
   O-Succinylbenzoyl-CoA → CoA + 1,4-Dihydroxy-2-naphthoate  (cytosol)
   Genes: 525246.3.1577.peg

6. 1,4-dihydroxy-2-naphthoate octaprenyltransferase (DHNAOT)
   1,4-Dihydroxy-2-naphthoate + all-trans-Octaprenyl diphosphate → 2-Demethylmenaquinone 8 + CO2 + H+ + Diphosphate  (cytosol)
   Genes: 525246.3.1575.peg

7. S-adenosylmethione:2-demthylmenaquinone methyltransferase (menaquinone 8) (AMMQT8r)
   2-Demethylmenaquinone 8 + S-Adenosyl-L-methionine ⇌ S-Adenosyl-L-homocysteine + H+ + Menaquinone 8  (cytosol)
   Genes: 525246.3.1172.peg

Genes: 525246.3.1172.peg, 525246.3.1575.peg, 525246.3.peg.1577, 525246.3.1171.peg, 525246.3.1577.peg, 525246.3.2201.peg, 525246.3.1574.peg